Organism: Parasedimentitalea marina. Proteins placed by automatic annotation (unreviewed entries).

Member: glycerol-3-phosphate dehydrogenase [NAD(P)(+)] (EC 1.1.1.94); glycerol-3-phosphate dehydrogenase (NAD(+)) (EC 1.1.1.8). Genes: gpsA (EBB79_20845, A0A3T0N7U3)
  sn-glycerol 3-phosphate + NAD(+) = dihydroxyacetone phosphate + NADH + H(+) [RHEA:11092]
  sn-glycerol 3-phosphate + NADP(+) = dihydroxyacetone phosphate + NADPH + H(+) [RHEA:11096]

Pathway: glycerophospholipid metabolism (membrane lipid metabolism) in Parasedimentitalea marina.
